# primary pulmonary hypertension 6

Organism: Mus musculus
Source: Rat Genome Database disease ontology annotations
Evidence codes: ISO sequence orthology

This disease is characterized by markedly elevated pulmonary arterial hypertension, associated with reduced oxygen saturation and diffuse ground-glass opacities on chest x-ray. Lung biopsy shows thickening of the alveolar septae and abnormally proliferating capillaries.

Genes annotated directly (1):
- Capns1 (calpain, small subunit 1): ISO from OMIM; ISO from ClinVar PMID:25741868

Identifier: DOID:9005571
Synonyms: PPH6; pulmonary hypertension, primary, 6
Parent terms: is a primary pulmonary hypertension
